Tetrahydrofolate biosynthesis in Roseococcus suduntuyensis

Class: Cofactor biosynthesis. Proteins placed by automatic annotation (unreviewed entries).

Sub-pathway: 2-amino-4-hydroxy-6-hydroxymethyl-7,8-dihydropteridine diphosphate from 7,8-dihydroneopterin triphosphate
Step 3 of 4: dihydroneopterin aldolase (EC 4.1.2.25). Genes: GGQ83_001830 (A0A840AD31)
  7,8-dihydroneopterin = 6-hydroxymethyl-7,8-dihydropterin + glycolaldehyde [RHEA:10540]

Sub-pathway: 7,8-dihydrofolate from 2-amino-4-hydroxy-6-hydroxymethyl-7,8-dihydropteridine diphosphate and 4-aminobenzoate
Step 2 of 2: tetrahydrofolate synthase (EC 6.3.2.17). Genes: GGQ83_001024 (A0A840A6F2)
  (6S)-5,6,7,8-tetrahydrofolyl-(gamma-L-Glu)(n) + L-glutamate + ATP = (6S)-5,6,7,8-tetrahydrofolyl-(gamma-L-Glu)(n+1) + ADP + phosphate + H(+) [RHEA:10580]

Not placed at a step:
Other members. Genes: GGQ83_003021 (A0A840AD89)
